One subsystem of 2041840.3 (emmamglass/ProbioticsAndWomensHealth), a genome-scale metabolic model of Galactobacillus timonensis: 15 reactions and 22 genes.
The model file names no subsystems; reactions are grouped by the subsystem or pathway that their identifiers have in BiGG, VMH, KEGG or MetaCyc, so a group may be only a fragment of its pathway.
Identifiers like mhw:ACT01_01280 are KEGG genes, often of other species, which seem to stand in for this genome's matching genes.

- H2O + NAD => AMP + 2 H+ + Nicotinamide ribonucleotide in the cytosol. NAD diphosphatase (EC 3.6.1.22, 3.6.1.9), encoded by mhw:ACT01_01280.
- Nicotinamide ribonucleotide + H2O <=> N-Ribosylnicotinamide + Phosphate in the cytosol. Nicotinamide ribonucleotide phosphohydrolase (EC 3.1.3.5), encoded by nwa:Nwat_2322 or paih:ASL14_04400 or bana:BARAN1_0251 or sphz:E3D81_09740.
- Phosphate + N-Ribosylnicotinamide <=> Nicotinamide + H+ + Ribose 1-phosphate in the cytosol. N-Ribosylnicotinamide:orthophosphate ribosyltransferase (EC 2.4.2.1), encoded by aarg:Aargi30884_26290 or rbp:B6259_05880 or lacy:A4V08_01700 or cbol:CGC65_15825 or roc:HF520_05740.
- H2O + Nicotinamide <=> NH3 + Niacin in the cytosol. Nicotinamidase (EC 3.5.1.19, 3.5.1.4), encoded by cpro:CPRO_14910.
- Nicotinate D-ribonucleoside + Phosphate <=> Niacin + H+ + Ribose 1-phosphate in the cytosol. Nicotinate D-ribonucleoside:orthophosphate ribosyltransferase (EC 2.4.2.1), encoded by aarg:Aargi30884_26290 or rbp:B6259_05880 or lacy:A4V08_01700 or cbol:CGC65_15825 or roc:HF520_05740.
- PPi + Nicotinate ribonucleotide <=> PRPP + Niacin in the cytosol. Nicotinate Phosphoribosyltransferase (EC 2.4.2.11), encoded by fpra:CG447_01565.
- H2O + N-Ribosylnicotinamide => H+ + Nicotinamide + beta-D-Ribofuranose in the cytosol. N-ribosylnicotinamide ribohydrolase (EC 3.2.2.-, 3.2.2.1), encoded by pyg:AWM70_09210 or psf:PSE_2682 or psab:PSAB_16535.
- ATP + N-Ribosylnicotinamide <=> ADP + H+ + Nicotinamide ribonucleotide in the cytosol. ATP:N-ribosylnicotinamide 5'-phosphotransferase (EC 2.7.1.22), encoded by smf:Smon_0517.
- ATP + Nicotinamide ribonucleotide <=> NAD + PPi in the cytosol. Atp:Nicotinamide-Nucleotide Adenylyltransferase, Nucleus (EC 2.7.7.1, 2.7.7.18), encoded by ciu:G4D55_09910 or smf:Smon_0517 or mgb:VO56_00640 or mul:MUL_3692.
- N-Formyl maleamic acid + H2O <=> Maleamate + Formate + H+ in the cytosol. N-Formylmaleamic Acid Amidohydrolase (EC 3.5.1.106), encoded by sng:SNE_A16390.
- ATP + NAD <=> NADP + ADP + H+ in the cytosol. Rxnbwi-19.X (EC 2.7.1.23), encoded by erd:G7062_01820.
- Nicotinate ribonucleotide + H2O => Nicotinate D-ribonucleoside + Phosphate in the cytosol. Nicotinate D-ribonucleotide phosphohydrolase (EC 3.1.3.5), encoded by nwa:Nwat_2322 or paih:ASL14_04400 or bana:BARAN1_0251 or sphz:E3D81_09740.
- Deamido-NAD + H2O + ATP + L-Glutamine => NAD + PPi + AMP + L-Glutamate + 2 H+ in the cytosol. Nad(+) Synthase (Glutamine-Hydrolysing) (EC 6.3.5.1), encoded by ctx:Clo1313_1901.
- H2O + Deamido-NAD <=> AMP + 2 H+ + Nicotinate ribonucleotide in the cytosol. Deamino-NAD+ nucleotidohydrolase (EC 3.6.1.22, 3.6.1.9), encoded by mhw:ACT01_01280.
- ATP + Nicotinate ribonucleotide => PPi + Deamido-NAD in the cytosol. Atp:Nicotinamide-Nucleotide Adenylyltransferase, Nucleus (EC 2.7.7.1, 2.7.7.18), encoded by ciu:G4D55_09910 or smf:Smon_0517 or mgb:VO56_00640 or mul:MUL_3692.

Genes: nwa:Nwat_2322, paih:ASL14_04400, bana:BARAN1_0251, sphz:E3D81_09740, aarg:Aargi30884_26290, rbp:B6259_05880, lacy:A4V08_01700, cbol:CGC65_15825, roc:HF520_05740, ctx:Clo1313_1901, mhw:ACT01_01280, ciu:G4D55_09910, smf:Smon_0517, mgb:VO56_00640, mul:MUL_3692, sng:SNE_A16390, pyg:AWM70_09210, psf:PSE_2682, psab:PSAB_16535, cpro:CPRO_14910, fpra:CG447_01565, erd:G7062_01820

Subsystem: Nicotinate and nicotinamide metabolism